Folate Metabolism in Cellvibrio japonicus Ueda107
Subsystem of EMBL GEMs Cellvibrio japonicus Ueda107, a genome-scale metabolic model of Cellvibrio japonicus Ueda107. It holds 11 reactions and 15 genes.
The model file names no subsystems; reactions are grouped by the subsystem or pathway that their identifiers have in BiGG, VMH, KEGG or MetaCyc, so a group may be only a fragment of its pathway.

- 2-Amino-4-hydroxy-6-(erythro-1,2,3-trihydroxypropyl)dihydropteridine triphosphate + 3 H2O → Dihydroneopterin + 2 H+ + 3 Phosphate in the cytosol. Alkaline phosphatase  Dihydroneopterin (EC 3.1.3.1), encoded by WP_012487037.1.
- Glycolaldehyde + H2O + NAD+ → Glycolate + 2 H+ + NADH in the cytosol. Glycolaldehyde dehydrogenase (EC 1.2.1.21), no gene assigned.
- ATP + 2 Amino 4 hydroxy 6 hydroxymethyl 7 8 dihydropteridine → AMP + H+ + 2 Amino 4 hydroxy 6 hydroxymethyl 7 8 dihydropteridine diphosphate in the cytosol. 2-amino-4-hydroxy-6-hydroxymethyldihydropteridine diphosphokinase, encoded by WP_012486069.1 or WP_012486432.1.
- 4-Aminobenzoate + 2 Amino 4 hydroxy 6 hydroxymethyl 7 8 dihydropteridine diphosphate → Dihydropteroate + Diphosphate in the cytosol. Dihydropteroate synthase (EC 2.5.1.15), encoded by WP_012488267.1.
- 5-Formyltetrahydrofolate + H+ → H2O + 5,10-Methenyltetrahydrofolate in the cytosol. Aminomethyltransferase (EC 2.1.2.10), encoded by WP_012485971.1.
- H2O + 5,10-Methenyltetrahydrofolate ⇌ 10-Formyltetrahydrofolate + H+ in the cytosol. Methenyltetrahydrofolate cyclohydrolase (EC 3.5.4.9), encoded by WP_012487436.1 or WP_012487574.1.
- 10-Formyltetrahydrofolate + H2O → Formate + H+ + 5,6,7,8-Tetrahydrofolate in the cytosol. Formyltetrahydrofolate deformylase (EC 3.5.1.10), encoded by WP_012487226.1.
- Glycine + NAD+ + 5,6,7,8-Tetrahydrofolate → CO2 + 5,10-Methylenetetrahydrofolate + NADH + Ammonium in the cytosol. Glycine Cleavage System (EC 2.1.2.10), encoded by (WP_012486102.1 and WP_012486103.1 and WP_012486709.1 and WP_012487137.1) or (WP_012486102.1 and WP_012486103.1 and WP_012486709.1 and WP_012489148.1).
- 5,10-Methylenetetrahydrofolate + NADP+ ⇌ 5,10-Methenyltetrahydrofolate + NADPH in the cytosol. Methylenetetrahydrofolate dehydrogenase (NADP) (EC 1.5.1.5), encoded by WP_012487574.1.
- H2O + 5,10-Methenyltetrahydrofolate → 5-Formyltetrahydrofolate + H+ in the cytosol. Tetrahydrofolate aminomethyltransferase (EC 2.1.2.10), encoded by WP_012488297.1.
- 2 H+ + 5,10-Methylenetetrahydrofolate + NADPH → 5-Methyltetrahydrofolate + NADP+ in the cytosol. 5 10 methylenetetrahydrofolatereductase  NADPH (EC 1.5.1.20), encoded by WP_012485888.1.